A KEGG organism pathway
Organism: Streptomyces cyanogenus (Prokaryotes > Bacteria > Actinomycetota > Streptomyces)
Genes are placed on KEGG's reference pathway by orthology. The organism may not use every step.

Reaction sequence 1
(1) Propanoyl-CoA => (S)-Methylmalonyl-CoA. ATP + Propanoyl-CoA + HCO3- <=> ADP + Orthophosphate + (S)-Methylmalonyl-CoA (R01859, EC 6.4.1.3). Catalysed by acetyl-CoA/propionyl-CoA/long-chain acyl-CoA carboxylase, biotin carboxylase, biotin carboxyl carrier protein: accC (S1361_24570); propionyl-CoA/long-chain acyl-CoA carboxylase carboxyl transferase subunit: accD1 (S1361_24590); acyl-CoA carboxylase epsilon subunit: S1361_24585.
(2) (S)-Methylmalonyl-CoA => (R)-Methylmalonyl-CoA. (R)-Methylmalonyl-CoA <=> (S)-Methylmalonyl-CoA (R02765, EC 5.1.99.1). Catalysed by methylmalonyl-CoA/ethylmalonyl-CoA epimerase: S1361_26660.
(3) (R)-Methylmalonyl-CoA <=> Succinyl-CoA (R00833, EC 5.4.99.2). Catalysed by methylmalonyl-CoA mutase: mutB (S1361_29535), mutA (S1361_29540); methylmalonyl-CoA mutase, N-terminal domain: scpA3 (S1361_24325); methylmalonyl-CoA mutase, C-terminal domain: scpA5 (S1361_29945).

Reaction sequence 2 (genes listed for only part of it)
(1) Acetyl-CoA + Oxaloacetate <=> Citrate. Citrate + CoA <=> Acetyl-CoA + H2O + Oxaloacetate (R00351, EC 2.3.3.1). Catalysed by citrate synthase: gltA2 (S1361_15020), citA1 (S1361_17830), citZ (S1361_28955), citA2 (S1361_28960).
(2) Citrate <=> cis-Aconitate. Citrate <=> cis-Aconitate + H2O (R01325, EC 4.2.1.3). Catalysed by aconitate hydratase A / 2-methylisocitrate dehydratase: acnA (S1361_30035).
(3) cis-Aconitate <=> Isocitrate. Isocitrate <=> cis-Aconitate + H2O (R01900, EC 4.2.1.3). Catalysed by aconitate hydratase A / 2-methylisocitrate dehydratase: acnA.
(4) Isocitrate => Glyoxylate. Reaction R00479. No gene is listed for this step.
(5) Acetyl-CoA + Glyoxylate <=> (S)-Malate. (S)-Malate + CoA <=> Acetyl-CoA + H2O + Glyoxylate (R00472, EC 2.3.3.9). Catalysed by malate synthase: aceB (S1361_31205).
(6) (S)-Malate <=> Oxaloacetate. (S)-Malate + NAD+ <=> Oxaloacetate + NADH + H+ (R00342, EC 1.1.1.37). Catalysed by malate dehydrogenase: mdh (S1361_24055).

Further reactions
  Acetyl-CoA => Acetoacetyl-CoA. 2 Acetyl-CoA <=> CoA + Acetoacetyl-CoA (R00238, EC 2.3.1.9). Catalysed by acetyl-CoA C-acetyltransferase: S1361_03530, fadA4 (S1361_16585), S1361_26665, fadA5 (S1361_33150).
  (2S)-Ethylmalonyl-CoA <=> (2R)-Ethylmalonyl-CoA (R09979, EC 5.1.99.1). Catalysed by methylmalonyl-CoA/ethylmalonyl-CoA epimerase: S1361_26660.
  (2R)-Ethylmalonyl-CoA <=> (2S)-Methylsuccinyl-CoA (R09292, EC 5.4.99.63). Catalysed by ethylmalonyl-CoA mutase: scpA6 (S1361_32250).
  2-Phosphoglycolate => Glycolate. 2-Phosphoglycolate + H2O <=> Glycolate + Orthophosphate (R01334, EC 3.1.3.18). Catalysed by phosphoglycolate phosphatase: gph3 (S1361_18090).
  Glycolate + Oxygen <=> Glyoxylate + Hydrogen peroxide (R00475, EC 1.1.3.15). Catalysed by glycolate dehydrogenase FAD-linked subunit: S1361_01385, S1361_15800.
  Hydrogen peroxide => Oxygen. 2 Hydrogen peroxide <=> Oxygen + 2 H2O (R00009, EC 1.11.1.6). Catalysed by catalase: bca1 (S1361_25805), bca2 (S1361_31005), katE (S1361_36030).
  Glycine => L-Serine. 5,10-Methylenetetrahydrofolate + Glycine + H2O <=> Tetrahydrofolate + L-Serine (R00945, EC 2.1.2.1). Catalysed by glycine hydroxymethyltransferase: glyA1 (S1361_20360), glyA2 (S1361_24160), glyA3 (S1361_26480), glyA4 (S1361_27085).
  Glycine => Ammonia. Glycine + Tetrahydrofolate + NAD+ <=> 5,10-Methylenetetrahydrofolate + Ammonia + CO2 + NADH + H+ (R01221, EC 1.4.1.27). Catalysed by glycine cleavage system P protein (glycine dehydrogenase): gcvP (S1361_07580); dihydrolipoyl dehydrogenase: pdhD (S1361_11965), lpd (S1361_30465); glycine cleavage system T protein (aminomethyltransferase): gcvT2 (S1361_27095); glycine cleavage system H protein: gcvH (S1361_27090).
  L-Glutamate => L-threo-3-Methylaspartate. L-threo-3-Methylaspartate <=> L-Glutamate (R00262, EC 5.4.99.1). Catalysed by methylaspartate mutase sigma subunit: S1361_29195; methylaspartate mutase epsilon subunit: glmE (S1361_29190).
  Glyoxylate => 2-Hydroxy-3-oxopropanoate. 2 Glyoxylate <=> 2-Hydroxy-3-oxopropanoate + CO2 (R00013, EC 4.1.1.47). Catalysed by tartronate-semialdehyde synthase: gcl (S1361_30990).
  Formate <=> CO2. Formate + NAD+ <=> H+ + CO2 + NADH (R00519, EC 1.17.1.9). Catalysed by formate dehydrogenase major subunit: fdhA2 (S1361_02565), fdoG (S1361_02570); formate dehydrogenase iron-sulfur subunit: fdnH (S1361_02555); formate dehydrogenase subunit gamma: fdnI (S1361_09285).
  2-Oxoglutarate + Glyoxylate => 2-Hydroxy-3-oxoadipate. 2-Hydroxy-3-oxoadipate + CO2 <=> 2-Oxoglutarate + Glyoxylate (R00474, EC 2.2.1.5). Catalysed by multifunctional 2-oxoglutarate metabolism enzyme: kgd (S1361_26110).
  Glycolate => Glyoxylate. Glycolate + Acceptor <=> Glyoxylate + Reduced acceptor (R00476, EC 1.1.99.14). Catalysed by glycolate dehydrogenase FAD-linked subunit: S1361_01385, S1361_15800.
  L-Glutamate => L-Glutamine. ATP + L-Glutamate + Ammonia <=> ADP + Orthophosphate + L-Glutamine (R00253, EC 6.3.1.2). Catalysed by glutamine synthetase: glnA1 (S1361_08915), glnA2 (S1361_12095), glnII (S1361_12160), glnA3 (S1361_12320), glnA4 (S1361_33470).
  Hydroxypyruvate <=> 2-Hydroxy-3-oxopropanoate (R01394, EC 5.3.1.22). Catalysed by hydroxypyruvate isomerase: hyi (S1361_31015).
  D-Glycerate <=> 2-Hydroxy-3-oxopropanoate. D-Glycerate + NAD+ <=> 2-Hydroxy-3-oxopropanoate + NADH + H+ (R01745, EC 1.1.1.60). Catalysed by 2-hydroxy-3-oxopropionate reductase: garR3 (S1361_31010).
  D-Glycerate <=> 2-Hydroxy-3-oxopropanoate. D-Glycerate + NADP+ <=> 2-Hydroxy-3-oxopropanoate + NADPH + H+ (R01747, EC 1.1.1.60). Catalysed by 2-hydroxy-3-oxopropionate reductase: garR3.
  D-Glycerate => 2-Phospho-D-glycerate. D-Glycerate + ATP <=> 2-Phospho-D-glycerate + ADP (R08572, EC 2.7.1.165). Catalysed by glycerate 2-kinase: glxK (S1361_32220).
  Acetate => Acetyl-CoA. ATP + Acetate + CoA <=> AMP + Diphosphate + Acetyl-CoA (R00235, EC 6.2.1.1). Catalysed by acetyl-CoA synthetase: acsA2 (S1361_21680), acsA3 (S1361_30970).
  4-Hydroxy-2-oxoglutarate <=> Pyruvate + Glyoxylate (R00470, EC 4.1.3.42). Catalysed by 2-dehydro-3-deoxyphosphogluconate aldolase / (4S)-4-hydroxy-2-oxoglutarate aldolase: eda (S1361_12700).
  N-Formylderivatives => Formate. 10-Formyltetrahydrofolate + H2O <=> Formate + Tetrahydrofolate (R00944, EC 3.5.1.10). Catalysed by formyltetrahydrofolate deformylase: purU (S1361_17775).

The pathway described above: Glyoxylate and dicarboxylate metabolism - Streptomyces cyanogenus
KEGG pathway scyg00630
Class: Metabolism > Carbohydrate metabolism

Modules complete in this genome
  Propanoyl-CoA metabolism, propanoyl-CoA => succinyl-CoA (M00741)
  Glycine cleavage system (M00621)
